L-methionine biosynthesis via de novo pathway in Poecilia mexicana

Class: Amino-acid biosynthesis. Proteins placed by automatic annotation (unreviewed entries).

Sub-pathway: L-methionine from L-homocysteine (MetH route)
Step 1 of 1: methionine synthase (EC 2.1.1.13). Genes: ENSPMEG00000023384.1 (A0A3B3XYC1)
  (6S)-5-methyl-5,6,7,8-tetrahydrofolate + L-homocysteine = (6S)-5,6,7,8-tetrahydrofolate + L-methionine [RHEA:11172]

Not placed at a step:
Other members. Genes: ENSPMEG00000009121.1 (A0A3B3WXD4), ENSPMEG00000013363.1 (A0A3B3X8I7), ENSPMEG00000020753.1 (A0A3B3XS64)
